Malonyl-CoA biosynthesis in Pseudoatta argentina

Class: Lipid metabolism. Proteins placed by automatic annotation (unreviewed entries).

Sub-pathway: malonyl-CoA from acetyl-CoA
Step 1 of 1: biotin carboxylase (EC 6.3.4.14); acetyl-CoA carboxylase (EC 6.4.1.2). Genes: Acac (G6Z78_0005383, A0A836JW29)
  N(6)-biotinyl-L-lysyl-[protein] + hydrogencarbonate + ATP = N(6)-carboxybiotinyl-L-lysyl-[protein] + ADP + phosphate + H(+) [RHEA:13501]
  hydrogencarbonate + acetyl-CoA + ATP = malonyl-CoA + ADP + phosphate + H(+) [RHEA:11308]
